Organism: Xiphophorus maculatus. Proteins placed by automatic annotation (unreviewed entries).

Sub-pathway: AMP from IMP
Step 1 of 2: adenylosuccinate synthase (EC 6.3.4.4). Genes: ENSXMAG00000005060.2 (M3ZSA1), ADSSL1 (M3ZX23), ADSS (A0A3B5Q332), ENSXMAG00000023665.1 (A0A3B5Q4C1)
  IMP + L-aspartate + GTP = N(6)-(1,2-dicarboxyethyl)-AMP + GDP + phosphate + 2 H(+) [RHEA:15753]
Step 2 of 2: adenylosuccinate lyase (EC 4.3.2.2). Genes: ENSXMAG00000002657.2 (M3ZKC4)
  (2S)-2-[5-amino-1-(5-phospho-beta-D-ribosyl)imidazole-4-carboxamido]succinate = 5-amino-1-(5-phospho-beta-D-ribosyl)imidazole-4-carboxamide + fumarate [RHEA:23920]
  N(6)-(1,2-dicarboxyethyl)-AMP = fumarate + AMP [RHEA:16853]

Pathway: AMP biosynthesis via de novo pathway (purine metabolism) in Xiphophorus maculatus.
